Organism: Mus musculus (translated from human by orthology)
Evidence: text mining, prediction, high-throughput screens or automatic expansion of pathway diagrams; not curated as such by hand

Text-mined or predicted regulation:
1. Transcription factors without a cited paper, each regulates transcription of [this gene product]: Bach2, Bcl11a, Bcl6, Bhlhe22, Bhlhe40, Crem, Epas1, Irf4, Klf1, Kmt2b, Maf, Myb, Nfkb1, Rara, Rbpj, Relb, Runx3, Smad5, Sp1, Tbx21, Tfdp1, Zeb1, Znf207 [ReMap, DoRothEA confidence D]; Cebpa, Ctcf, Egr1, Ets1, Foxp1, Hnf4a, Runx1, Tal1, Tfap2c [PAZAR, DoRothEA confidence D]; Ebf1, Pax5 [ENCODE-proximal, ReMap, DoRothEA confidence D]; Rxra, Tcf3 [ARACNe-GTEx, ReMap, DoRothEA confidence C]; Stat1 [JASPAR, ReMap, DoRothEA confidence C]

Target: Mob3a
Identifier: Q8BSU7
Protein name: MOB kinase activator 3A